DTMP biosynthesis via salvage pathway in Pararhizobium antarcticum

Class: Pyrimidine metabolism. Proteins placed by automatic annotation (unreviewed entries).

Sub-pathway: dTMP from thymine
Step 1 of 2: thymidine phosphorylase (EC 2.4.2.4); pyrimidine-nucleoside phosphorylase (EC 2.4.2.2). Genes: deoA (AX760_20555, A0A657LPJ0)
  thymidine + phosphate = 2-deoxy-alpha-D-ribose 1-phosphate + thymine [RHEA:16037]
